Organism: Fictibacillus enclensis. Proteins placed by automatic annotation (unreviewed entries).

Sub-pathway: CoA from (R)-pantothenate
Step 1 of 5: pantothenate kinase (EC 2.7.1.33). Genes: coaX (AS030_22405, A0A0V8INZ1), coaA (AS030_03780, A0A0V8JG87)
  (R)-pantothenate + ATP = (R)-4'-phosphopantothenate + ADP + H(+) [RHEA:16373]
Step 3 of 5: phosphopantothenoylcysteine decarboxylase (EC 4.1.1.36); phosphopantothenate--cysteine ligase (CTP) (EC 6.3.2.5). Genes: coaBC (AS030_05715, A0A0V8JDC2)
  N-[(R)-4-phosphopantothenoyl]-L-cysteine + H(+) = (R)-4'-phosphopantetheine + CO2 [RHEA:16793]
  (R)-4'-phosphopantothenate + L-cysteine + CTP = N-[(R)-4-phosphopantothenoyl]-L-cysteine + CMP + diphosphate + H(+) [RHEA:19397]
Step 4 of 5: pantetheine-phosphate adenylyltransferase (EC 2.7.7.3). Genes: coaD (AS030_05405, A0A0V8JFV0)
  (R)-4'-phosphopantetheine + ATP + H(+) = 3'-dephospho-CoA + diphosphate [RHEA:19801]
Step 5 of 5: dephospho-CoA kinase (EC 2.7.1.24). Genes: coaE (AS030_14170, A0A0V8J9M6)
  3'-dephospho-CoA + ATP = ADP + CoA + H(+) [RHEA:18245]

Pathway: coenzyme A biosynthesis (cofactor biosynthesis) in Fictibacillus enclensis.
